Linoleic acid metabolism - Lepidochelys kempii (Atlantic ridley)
KEGG pathway lkp00591
Organism: Lepidochelys kempii (Atlantic ridley) (Eukaryotes > Animals > Reptiles > Testudines)
Projected from a reference pathway through KEGG orthologs, so not all of it need apply to this organism.
Only part of this genome's gene assignments is listed here.
Class: Metabolism > Lipid metabolism

Reactions:
- Phosphatidylcholine => Linoleate. Phosphatidylcholine + H2O <=> 1-Acyl-sn-glycero-3-phosphocholine + Linoleate (R07064, EC 3.1.1.4). Catalysed by secretory phospholipase A2: PLA2G3 (140898860), PLA2G1B (140898866), PROCA1 (140899833), 140900213, 140900264, 140900265, 140905486, PLA2G12A (140910306), PLA2G12B (140914848), PLA2G10 (140918324); phospholipase B1, membrane-associated: PLB1 (140909409); cytosolic phospholipase A2: 140913609, 140913612, 140913863, 140913865; calcium-independent phospholipase A2: PLA2G6 (140903990).
